Organism: Exiguobacterium artemiae 255-15. Proteins placed by automatic annotation (unreviewed entries).

Sub-pathway: D-alanine from L-alanine
Step 1 of 1: alanine racemase (EC 5.1.1.1). Genes: Exig_2809 (B1YF31)
  L-alanine = D-alanine [RHEA:20249]

Pathway: D-alanine biosynthesis (amino-acid biosynthesis) in Exiguobacterium artemiae 255-15.
